Peptidoglycan recycling in Sulfitobacter guttiformis

Class: Cell wall biogenesis. Proteins placed by automatic annotation (unreviewed entries).

Member: anhydro-N-acetylmuramic acid kinase (EC 2.7.1.170). Genes: anmK (C8N30_0064, A0A420DMY6)
  1,6-anhydro-N-acetyl-beta-muramate + ATP + H2O = N-acetyl-D-muramate 6-phosphate + ADP + H(+) [RHEA:24952]
